A KEGG organism pathway
Organism: Hyaena hyaena (striped hyena) (Eukaryotes > Animals > Mammals > Carnivora)
Projected from a reference pathway through KEGG orthologs, so not all of it need apply to this organism.

[Reaction sequence 1]
1) Pyruvate + Thiamin diphosphate => 2-(alpha-Hydroxyethyl)thiamine diphosphate. Pyruvate + Thiamin diphosphate <=> 2-(alpha-Hydroxyethyl)thiamine diphosphate + CO2 (R00014, EC 1.2.4.1). Catalysed by pyruvate dehydrogenase E1 component subunit alpha: PDHA2 (120237853), PDHA1 (120241963); pyruvate dehydrogenase E1 component subunit beta: PDHB (120238617).
2) 2-(alpha-Hydroxyethyl)thiamine diphosphate + Enzyme N6-(lipoyl)lysine <=> [Dihydrolipoyllysine-residue acetyltransferase] S-acetyldihydrolipoyllysine + Thiamin diphosphate (R03270, EC 1.2.4.1). Catalysed by pyruvate dehydrogenase E1 component subunit alpha: PDHA2, PDHA1; pyruvate dehydrogenase E1 component subunit beta: PDHB.
3) [Dihydrolipoyllysine-residue acetyltransferase] S-acetyldihydrolipoyllysine => Acetyl-CoA + Enzyme N6-(dihydrolipoyl)lysine. Acetyl-CoA + Enzyme N6-(dihydrolipoyl)lysine <=> CoA + [Dihydrolipoyllysine-residue acetyltransferase] S-acetyldihydrolipoyllysine (R02569, EC 2.3.1.12). Catalysed by pyruvate dehydrogenase E2 component (dihydrolipoyllysine-residue acetyltransferase): DLAT (120229877).
* Alternative to steps 1-3: Pyruvate => Acetyl-CoA. Pyruvate + CoA + NAD+ <=> Acetyl-CoA + CO2 + NADH + H+ (R00209, EC 1.2.1.104). Catalysed by pyruvate dehydrogenase E1 component subunit alpha: PDHA2, PDHA1; pyruvate dehydrogenase E1 component subunit beta: PDHB; dihydrolipoyl dehydrogenase: DLD (120241859); pyruvate dehydrogenase E2 component (dihydrolipoyllysine-residue acetyltransferase): DLAT.
4) Enzyme N6-(dihydrolipoyl)lysine <=> Enzyme N6-(lipoyl)lysine. Enzyme N6-(dihydrolipoyl)lysine + NAD+ <=> Enzyme N6-(lipoyl)lysine + NADH + H+ (R07618, EC 1.8.1.4). Catalysed by dihydrolipoyl dehydrogenase: DLD.

[Reaction sequence 2]
1) Glycine + Lipoylprotein <=> [Protein]-S8-aminomethyldihydrolipoyllysine + CO2 (R03425, EC 1.4.4.2). Catalysed by glycine cleavage system P protein (glycine dehydrogenase): GLDC (120220119).
2) [Protein]-S8-aminomethyldihydrolipoyllysine + Tetrahydrofolate <=> Dihydrolipoylprotein + 5,10-Methylenetetrahydrofolate + Ammonia (R04125, EC 2.1.2.10). Catalysed by glycine cleavage system T protein (aminomethyltransferase): AMT (120229393).
3) Dihydrolipoylprotein <=> Lipoylprotein. Dihydrolipoylprotein + NAD+ <=> Lipoylprotein + NADH + H+ (R03815, EC 1.8.1.4). Catalysed by dihydrolipoyl dehydrogenase: DLD.
4) From the substrate of step 2: Glycine + Tetrahydrofolate => Ammonia + 5,10-Methylenetetrahydrofolate. Glycine + Tetrahydrofolate + NAD+ <=> 5,10-Methylenetetrahydrofolate + Ammonia + CO2 + NADH + H+ (R01221, EC 1.4.1.27). Catalysed by glycine cleavage system P protein (glycine dehydrogenase): GLDC; dihydrolipoyl dehydrogenase: DLD; glycine cleavage system T protein (aminomethyltransferase): AMT; glycine cleavage system H protein: GCSH (120227920), 120242406.

[Reaction sequence 3]
1) Octanoyl-[acp] => [Glycine cleavage system H]-N6-octanoyl-L-lysine. Octanoyl-[acp] + Glycine cleavage system H <=> [Glycine cleavage system H]-N6-octanoyl-L-lysine + Acyl-carrier protein (R12428, EC 2.3.1.181). Catalysed by lipoyl(octanoyl) transferase 2: LIPT2 (120229576).
2) [Glycine cleavage system H]-N6-octanoyl-L-lysine => Dihydrolipoylprotein. [Glycine cleavage system H]-N6-octanoyl-L-lysine + [Fe-S] cluster scaffold protein carrying a [4Fe-4S]2+ cluster + 2 S-Adenosyl-L-methionine + 2 Reduced [2Fe-2S] ferredoxin + 8 H+ <=> Dihydrolipoylprotein + [Fe-S] cluster scaffold protein + 2 Hydrogen sulfide + 4 Fe2+ + 2 L-Methionine + 2 5'-Deoxyadenosine + 2 Oxidized [2Fe-2S] ferredoxin (R12424, EC 2.8.1.8). Catalysed by lipoyl synthase: LIAS (120228565).
3) Dihydrolipoylprotein => Enzyme N6-(dihydrolipoyl)lysine. Dihydrolipoylprotein + Lipoyl-carrier protein E2 <=> Glycine cleavage system H + Enzyme N6-(dihydrolipoyl)lysine (R12432, EC 2.3.1.204). Catalysed by lipoyltransferase 1: LIPT1 (120220804).

[Reaction sequence 4]
1) Octanoyl-[acp] => [Lipoyl-carrier protein E2]-N6-octanoyl-L-lysine. Octanoyl-[acp] + Lipoyl-carrier protein E2 <=> [Lipoyl-carrier protein E2]-N6-octanoyl-L-lysine + Acyl-carrier protein (R12427, EC 2.3.1.181). Catalysed by lipoyltransferase 1: LIPT1.
2) [Lipoyl-carrier protein E2]-N6-octanoyl-L-lysine => Enzyme N6-(dihydrolipoyl)lysine. [Lipoyl-carrier protein E2]-N6-octanoyl-L-lysine + [Fe-S] cluster scaffold protein carrying a [4Fe-4S]2+ cluster + 2 S-Adenosyl-L-methionine + 2 Reduced [2Fe-2S] ferredoxin + 8 H+ <=> Enzyme N6-(dihydrolipoyl)lysine + [Fe-S] cluster scaffold protein + 2 Hydrogen sulfide + 4 Fe2+ + 2 L-Methionine + 2 5'-Deoxyadenosine + 2 Oxidized [2Fe-2S] ferredoxin (R12423, EC 2.8.1.8). Catalysed by lipoyl synthase: LIAS.
3) From the substrate of step 1: Octanoyl-[acp] => [Glycine cleavage system H]-N6-octanoyl-L-lysine. Reaction R12428 (LIPT2), as in step 1 of reaction sequence 3.
4) [Glycine cleavage system H]-N6-octanoyl-L-lysine => Dihydrolipoylprotein. Reaction R12424 (LIAS), as in step 2 of reaction sequence 3.

[Further reactions]
* Links Enzyme N6-(dihydrolipoyl)lysine + 2-Methylpropanoyl-CoA and [Dihydrolipoyllysine-residue (2-methylpropanoyl)transferase] S-(2-methylpropanoyl)dihydrolipoyllysine. 2-Methylpropanoyl-CoA + Enzyme N6-(dihydrolipoyl)lysine <=> CoA + [Dihydrolipoyllysine-residue (2-methylpropanoyl)transferase] S-(2-methylpropanoyl)dihydrolipoyllysine (R02662, EC 2.3.1.168). Catalysed by 2-oxoisovalerate dehydrogenase E2 component (dihydrolipoyl transacylase): DBT (120229467).
* Links Enzyme N6-(dihydrolipoyl)lysine + (S)-2-Methylbutanoyl-CoA and [Dihydrolipoyllysine-residue (2-methylpropanoyl)transferase] S-(2-methylbutanoyl)dihydrolipoyllysine. (S)-2-Methylbutanoyl-CoA + Enzyme N6-(dihydrolipoyl)lysine <=> CoA + [Dihydrolipoyllysine-residue (2-methylpropanoyl)transferase] S-(2-methylbutanoyl)dihydrolipoyllysine (R03174, EC 2.3.1.168). Catalysed by 2-oxoisovalerate dehydrogenase E2 component (dihydrolipoyl transacylase): DBT.
* Links Enzyme N6-(dihydrolipoyl)lysine + 3-Methylbutanoyl-CoA and [Dihydrolipoyllysine-residue (2-methylpropanoyl)transferase] S-(3-methylbutanoyl)dihydrolipoyllysine. 3-Methylbutanoyl-CoA + Enzyme N6-(dihydrolipoyl)lysine <=> CoA + [Dihydrolipoyllysine-residue (2-methylpropanoyl)transferase] S-(3-methylbutanoyl)dihydrolipoyllysine (R04097, EC 2.3.1.168). Catalysed by 2-oxoisovalerate dehydrogenase E2 component (dihydrolipoyl transacylase): DBT.
* 2-Oxoglutarate + Thiamin diphosphate => 3-Carboxy-1-hydroxypropyl-ThPP. 2-Oxoglutarate + Thiamin diphosphate <=> 3-Carboxy-1-hydroxypropyl-ThPP + CO2 (R00621, EC 1.2.4.2). Catalysed by 2-oxoglutarate dehydrogenase E1 component: OGDHL (120232823), OGDH (120238926).
* 3-Carboxy-1-hydroxypropyl-ThPP + Enzyme N6-(lipoyl)lysine <=> [Dihydrolipoyllysine-residue succinyltransferase] S-succinyldihydrolipoyllysine + Thiamin diphosphate (R03316, EC 1.2.4.2). Catalysed by 2-oxoglutarate dehydrogenase E1 component: OGDHL, OGDH.
* Links Thiamin diphosphate + 3-Methyl-2-oxobutanoic acid and 2-Methyl-1-hydroxypropyl-ThPP. 3-Methyl-2-oxobutanoic acid + Thiamin diphosphate <=> 2-Methyl-1-hydroxypropyl-ThPP + CO2 (R07599, EC 1.2.4.4). Catalysed by 2-oxoisovalerate dehydrogenase E1 component subunit alpha: BCKDHA (120241149); 2-oxoisovalerate dehydrogenase E1 component subunit beta: BCKDHB (120223126).
* Links 2-Methyl-1-hydroxypropyl-ThPP + Enzyme N6-(lipoyl)lysine and Thiamin diphosphate + [Dihydrolipoyllysine-residue (2-methylpropanoyl)transferase] S-(2-methylpropanoyl)dihydrolipoyllysine. 2-Methyl-1-hydroxypropyl-ThPP + Enzyme N6-(lipoyl)lysine <=> [Dihydrolipoyllysine-residue (2-methylpropanoyl)transferase] S-(2-methylpropanoyl)dihydrolipoyllysine + Thiamin diphosphate (R07600, EC 1.2.4.4). Catalysed by 2-oxoisovalerate dehydrogenase E1 component subunit alpha: BCKDHA; 2-oxoisovalerate dehydrogenase E1 component subunit beta: BCKDHB.
* Links Thiamin diphosphate + 4-Methyl-2-oxopentanoate and 3-Methyl-1-hydroxybutyl-ThPP. 4-Methyl-2-oxopentanoate + Thiamin diphosphate <=> 3-Methyl-1-hydroxybutyl-ThPP + CO2 (R07601, EC 1.2.4.4). Catalysed by 2-oxoisovalerate dehydrogenase E1 component subunit alpha: BCKDHA; 2-oxoisovalerate dehydrogenase E1 component subunit beta: BCKDHB.
* Links 3-Methyl-1-hydroxybutyl-ThPP + Enzyme N6-(lipoyl)lysine and Thiamin diphosphate + [Dihydrolipoyllysine-residue (2-methylpropanoyl)transferase] S-(3-methylbutanoyl)dihydrolipoyllysine. 3-Methyl-1-hydroxybutyl-ThPP + Enzyme N6-(lipoyl)lysine <=> [Dihydrolipoyllysine-residue (2-methylpropanoyl)transferase] S-(3-methylbutanoyl)dihydrolipoyllysine + Thiamin diphosphate (R07602, EC 1.2.4.4). Catalysed by 2-oxoisovalerate dehydrogenase E1 component subunit alpha: BCKDHA; 2-oxoisovalerate dehydrogenase E1 component subunit beta: BCKDHB.
* Links Thiamin diphosphate + (S)-3-Methyl-2-oxopentanoic acid and 2-Methyl-1-hydroxybutyl-ThPP. (S)-3-Methyl-2-oxopentanoic acid + Thiamin diphosphate <=> 2-Methyl-1-hydroxybutyl-ThPP + CO2 (R07603, EC 1.2.4.4). Catalysed by 2-oxoisovalerate dehydrogenase E1 component subunit alpha: BCKDHA; 2-oxoisovalerate dehydrogenase E1 component subunit beta: BCKDHB.
* Links 2-Methyl-1-hydroxybutyl-ThPP + Enzyme N6-(lipoyl)lysine and Thiamin diphosphate + [Dihydrolipoyllysine-residue (2-methylpropanoyl)transferase] S-(2-methylbutanoyl)dihydrolipoyllysine. 2-Methyl-1-hydroxybutyl-ThPP + Enzyme N6-(lipoyl)lysine <=> [Dihydrolipoyllysine-residue (2-methylpropanoyl)transferase] S-(2-methylbutanoyl)dihydrolipoyllysine + Thiamin diphosphate (R07604, EC 1.2.4.4). Catalysed by 2-oxoisovalerate dehydrogenase E1 component subunit alpha: BCKDHA; 2-oxoisovalerate dehydrogenase E1 component subunit beta: BCKDHB.
* Thiamin diphosphate + 2-Oxoadipate => 4-Carboxy-1-hydroxybutyryl-ThPP. 2-Oxoadipate + Thiamin diphosphate <=> 4-Carboxy-1-hydroxybutyryl-ThPP + CO2 (R13166, EC 1.2.4.-). Catalysed by 2-oxoadipate dehydrogenase E1 component: DHTKD1 (120241093).
* 4-Carboxy-1-hydroxybutyryl-ThPP + Enzyme N6-(lipoyl)lysine <=> [Dihydrolipoyllysine-residue succinyltransferase] S-glutaryldihydrolipoyllysine + Thiamin diphosphate (R13167, EC 1.2.4.-). Catalysed by 2-oxoadipate dehydrogenase E1 component: DHTKD1.
* [Dihydrolipoyllysine-residue succinyltransferase] S-glutaryldihydrolipoyllysine => Enzyme N6-(dihydrolipoyl)lysine + Glutaryl-CoA. Glutaryl-CoA + Enzyme N6-(dihydrolipoyl)lysine <=> CoA + [Dihydrolipoyllysine-residue succinyltransferase] S-glutaryldihydrolipoyllysine (R02571, EC 2.3.1.61). Catalysed by 2-oxoglutarate dehydrogenase E2 component (dihydrolipoamide succinyltransferase): DLST (120231941).
* [Dihydrolipoyllysine-residue succinyltransferase] S-succinyldihydrolipoyllysine => Succinyl-CoA + Enzyme N6-(dihydrolipoyl)lysine. Succinyl-CoA + Enzyme N6-(dihydrolipoyl)lysine <=> CoA + [Dihydrolipoyllysine-residue succinyltransferase] S-succinyldihydrolipoyllysine (R02570, EC 2.3.1.61). Catalysed by 2-oxoglutarate dehydrogenase E2 component (dihydrolipoamide succinyltransferase): DLST.
* (R)-Lipoate => Lipoyl-AMP. ATP + (R)-Lipoate <=> Diphosphate + Lipoyl-AMP (R07770, EC 6.3.1.20). Catalysed by medium-chain acyl-CoA ligase / lipoate-activating enzyme: 120225624, 120227120, 120227306, 120227575.
* Lipoyl-AMP => Enzyme N6-(lipoyl)lysine. Lipoyl-AMP + Lipoyl-carrier protein E2 <=> Enzyme N6-(lipoyl)lysine + AMP (R12450). Catalysed by lipoyltransferase 1: LIPT1.

The pathway described above: Lipoic acid metabolism - Hyaena hyaena (striped hyena)
KEGG pathway hhv00785
Class: Metabolism > Metabolism of cofactors and vitamins

[Modules complete in this genome]
* Glycine cleavage system (M00621)
* Pyruvate oxidation, pyruvate => acetyl-CoA (M00307)
* Lipoic acid biosynthesis, eukaryotes, octanoyl-ACP => dihydrolipoyl-H (M00882)
* Lipoic acid biosynthesis, animals and bacteria, octanoyl-ACP => dihydrolipoyl-H => dihydrolipoyl-E2 (M00883)
